Pathway: Carbapenem biosynthesis - Vibrio vulnificus 93U204
KEGG pathway vvl00332
Organism: Vibrio vulnificus 93U204 (Prokaryotes > Bacteria > other Gammaproteobacteria > Vibrio)
The steps and any description are KEGG's general ones. This genome's genes are matched to them by orthology.
Class: Metabolism > Biosynthesis of other secondary metabolites

Carbapenems are broad-spectrum beta-lactam antibiotics, which are often considered as the antibiotics of last resort. A naturally occurring carbapenem, thienamycin, was first discovered in Streptomyces cattleya. This diagram shows how a simple carbapenem, carbapenem-3-carboxylate, is synthesized from malonyl-CoA and pyrroline-5-carboxylate. For structurally complex carbapenems, such as thienamycin, olivanic acid, epi-thienamycin and carbapenems of the OA-6129 group, uncertainty remains about the mechanism and timing for the inversion of the C-5 carbapenam bridgehead, the desaturation of the C-2/C-3 bond and the attachment of the C-2 and C-6 side chains.

[Reactions]
* L-Glutamate => L-Glutamyl 5-phosphate. ATP + L-Glutamate <=> ADP + L-Glutamyl 5-phosphate (R00239, EC 2.7.2.11). Catalysed by glutamate 5-kinase: VV93_v1c07970.
* L-Glutamyl 5-phosphate => L-Glutamate 5-semialdehyde. L-Glutamate 5-semialdehyde + Orthophosphate + NADP+ <=> L-Glutamyl 5-phosphate + NADPH + H+ (R03313, EC 1.2.1.41). Catalysed by glutamate-5-semialdehyde dehydrogenase: proA (VV93_v1c07980).

[Compounds on the reference map, across all species]
CoA; L-Glutamate; Malonyl-CoA; L-Cysteine; L-Proline; Pantetheine; Pantetheine 4'-phosphate; L-Glutamate 5-semialdehyde; L-Glutamyl 5-phosphate; (S)-1-Pyrroline-5-carboxylate; Thienamycin; (5R)-Carbapen-2-em-3-carboxylate; Epithienamycin E; (2S,5S)-trans-Carboxymethylproline; (3S,5S)-Carbapenam-3-carboxylic acid; 8-Dehydroxythienamycin; Northienamycin; OA-6129 B1; OA-6129 B2; N-Acetylthienamycin; Epithienamycin F; OA-6129 A; OA-6129 C; MM 4550; Deacetylepithienamycin F; C20817; C20818; C20819; 2,3-Dihydrothienamycin; C20821; C20822; C20823

[Related pathways]
* Arginine and proline metabolism
